IMP biosynthesis via salvage pathway in Williamsoniiplasma somnilux

Class: Purine metabolism. Proteins placed by automatic annotation (unreviewed entries).

Sub-pathway: IMP from hypoxanthine
Step 1 of 1: hypoxanthine phosphoribosyltransferase (EC 2.4.2.8). Genes: hprT (ESOMN_v1c05580, A0A2K8NYP0)
  GMP + diphosphate = guanine + 5-phospho-alpha-D-ribose 1-diphosphate [RHEA:25424]
  IMP + diphosphate = hypoxanthine + 5-phospho-alpha-D-ribose 1-diphosphate [RHEA:17973]
